Glycerophospholipid metabolism in Aneurinibacillus aneurinilyticus ATCC 12856 (part 1 of 2)
Subsystem of AGORA2 Aneurinibacillus aneurinilyticus ATCC 12856, a genome-scale metabolic model of Aneurinibacillus aneurinilyticus ATCC 12856, version 2.01. It holds 180 reactions and 27 genes.

1. 14-methyl-hexa-decanoyl-ACP[acyl-carrier-protein] transferase (AIHPDCOATA), EC 2.3.1.180
   14-methyl-hexa-decanoyl-ACP + CoA <=> acyl carrier protein + fa12coa,Anteiso-C17:0 CoA Anteisoheptadecanoyl-CoA  (cytosol)
   Genes: g.216026.CDS.2671
   MetaNetX MNXR53361

2. 2-methylbutanoyl-CoA[acyl-carrier-protein] transferase (2MBCOATA), EC 2.3.1.180
   2-methylbutanoyl-CoA(4-) + acyl carrier protein <=> 2-methylbutanoyl-ACP,2-methylbutyryl-ACP + CoA  (cytosol)
   Genes: g.216026.CDS.2671
   MetaNetX MNXR53357

3. 12-methyl-tetra-decanoyl-ACP[acyl-carrier-protein] transferase (AIPDCOATA), EC 2.3.1.180
   12-methyl-tetra-decanoyl-ACP + CoA <=> acyl carrier protein + fa4coa,Anteiso-C15:0 CoA Anteisopentadecanoyl-CoA  (cytosol)
   Genes: g.216026.CDS.2671
   MetaNetX MNXR53360

4. 2-methylpropionyl-CoA[acyl-carrier-protein] transferase (IBCOATA), EC 2.3.1.180
   acyl carrier protein + isobutyryl-CoA(4-) <=> 2-methylpropionyl-ACP,isobutyryl-ACP + CoA  (cytosol)
   Genes: g.216026.CDS.2671
   MetaNetX MNXR53359

5. 14-methyl-pentadecanoyl-ACP[acyl-carrier-protein] transferase (IHDCOATA), EC 2.3.1.180
   14-methyl-pentadecanoyl-ACP + CoA <=> acyl carrier protein + fa6coa,Iso-C16:0 CoA Isohexadecanoyl-CoA  (cytosol)
   Genes: g.216026.CDS.2671
   MetaNetX MNXR53365

6. 15-methyl-hexa-decanoyl-ACP[acyl-carrier-protein] transferase (IHPDCOATA), EC 2.3.1.180
   15-methyl-hexa-decanoyl-ACP + CoA <=> acyl carrier protein + fa11coa, Iso-C17:0 CoA Isoheptadecanoyl-CoA  (cytosol)
   Genes: g.216026.CDS.2671
   MetaNetX MNXR53363

7. 13-methyl-tetra-decanoyl-ACP[acyl-carrier-protein] transferase (IPDCOATA), EC 2.3.1.180
   13-methyl-tetra-decanoyl-ACP + CoA <=> acyl carrier protein + fa3coa,Iso-C15:0 CoA Isopentadecanoyl-CoA  (cytosol)
   Genes: g.216026.CDS.2671
   MetaNetX MNXR53362

8. 12-methyl-tridecanoyl-ACP[acyl-carrier-protein] transferase (ITDCOATA), EC 2.3.1.180
   12-methyl-tridecanoyl-ACP + CoA <=> acyl carrier protein + fa1coa,Iso-C14:0 CoA Isotetradecanoyl-CoA  (cytosol)
   Genes: g.216026.CDS.2671
   MetaNetX MNXR53364

9. 3-methylbutanoyl-CoA[acyl-carrier-protein] transferase (IVCOATA), EC 2.3.1.180
   acyl carrier protein + Isovaleryl-CoA <=> 3-methylbutanoyl-ACP,isovaleryl-ACP + CoA  (cytosol)
   Genes: g.216026.CDS.2671
   MetaNetX MNXR53358

10. hexadecanoyl-ACP[acyl-carrier-protein] transferase (PMTCOATA), EC 2.3.1.180
   CoA + Palmitoyl-ACP (n-C16:0ACP) <=> acyl carrier protein + Palmitoyl-CoA (n-C16:0CoA)  (cytosol)
   Genes: g.216026.CDS.2671
   MetaNetX MNXR78083

11. stearyl-ACP[acyl-carrier-protein] transferase (STCOATA), EC 2.3.1.180
   CoA + Octadecanoyl-ACP (n-C18:0ACP) <=> acyl carrier protein + Stearoyl-CoA (n-C18:0CoA)  (cytosol)
   Genes: g.216026.CDS.2671
   MetaNetX MNXR53368

12. tetradecanoyl-ACP[acyl-carrier-protein] transferase (TDCOATA), EC 2.3.1.180
   CoA + Myristoyl-ACP (n-C14:0ACP) <=> acyl carrier protein + Tetradecanoyl-CoA (n-C14:0CoA)  (cytosol)
   Genes: g.216026.CDS.2671
   MetaNetX MNXR53366

13. myristoyl-1-acylglycerol-3-phosphate O-acyltransferase (ACOAAGPAT140), EC 2.3.1.51
   1-tetradecanoyl-sn-glycerol 3-phosphate + Tetradecanoyl-CoA (n-C14:0CoA) => CoA + 1,2-ditetradecanoyl-sn-glycerol 3-phosphate  (cytosol)
   Genes: g.216026.CDS.1027
   MetaNetX MNXR94333

14. CDP-diacylglycerol synthetase (n-C14:0) (DASYN140), EC 2.7.7.41
   CTP + H+ + 1,2-ditetradecanoyl-sn-glycerol 3-phosphate => CDP-1,2-ditetradecanoylglycerol + Diphosphate  (cytosol)
   Genes: g.216026.CDS.2682
   MetaNetX MNXR82152

15. Phosphatidylglycerol synthase (n-C14:0) (PGSA140), EC 2.7.8.5
   CDP-1,2-ditetradecanoylglycerol + Glycerol 3-phosphate => CMP + H+ + Phosphatidylglycerophosphate (ditetradecanoyl, n-C14:0)  (cytosol)
   Genes: g.216026.CDS.3800
   MetaNetX MNXR69693

16. Phosphatidylserine syntase (n-C14:0) (PSSA140), EC 2.7.8.8
   CDP-1,2-ditetradecanoylglycerol + L-serine => CMP + H+ + phosphatidylserine (ditetradecanoyl, n-C14:0)  (cytosol)
   Genes: g.216026.CDS.916 or g.216026.CDS.3689 or g.216026.CDS.1155
   MetaNetX MNXR69813

17. Phosphatidylserine decarboxylase (n-C14:0) (PSD140), EC 4.1.1.65
   H+ + phosphatidylserine (ditetradecanoyl, n-C14:0) => CO2 + phosphatidylethanolamine (ditetradecanoyl, n-C14:0)  (cytosol)
   Genes: g.216026.CDS.4193
   MetaNetX MNXR69802

18. stearoyl-1-acylglycerol-3-phosphate O-acyltransferase (ACOAAGPAT180), EC 2.3.1.51
   1-octadecanoyl-sn-glycerol 3-phosphate + Stearoyl-CoA (n-C18:0CoA) => CoA + 1,2-dioctadecanoyl-sn-glycerol 3-phosphate  (cytosol)
   Genes: g.216026.CDS.1027
   MetaNetX MNXR94334

19. CDP-diacylglycerol synthetase (n-C18:0) (DASYN180), EC 2.7.7.41
   CTP + H+ + 1,2-dioctadecanoyl-sn-glycerol 3-phosphate => CDP-1,2-dioctadecanoylglycerol + Diphosphate  (cytosol)
   Genes: g.216026.CDS.2682
   MetaNetX MNXR82154

20. Phosphatidylglycerol synthase (n-C18:0) (PGSA180), EC 2.7.8.5
   CDP-1,2-dioctadecanoylglycerol + Glycerol 3-phosphate => CMP + H+ + Phosphatidylglycerophosphate (dioctadecanoyl, n-C18:0)  (cytosol)
   Genes: g.216026.CDS.3800
   MetaNetX MNXR69698

21. phosphatidylglycerol phosphate phosphatase (n-C18:0) (PGPP180), EC 3.1.3.27
   H2O + Phosphatidylglycerophosphate (dioctadecanoyl, n-C18:0) => Phosphatidylglycerol (dioctadecanoyl, n-C18:0) + phosphate  (cytosol)
   MetaNetX MNXR69686

22. stearoyl-cardiolipin synthase (CLPNS180), EC 2.7.8.-
   2 Phosphatidylglycerol (dioctadecanoyl, n-C18:0) <=> cardiolipin (tetraoctadecanoyl, n-C18:0) + Glycerol  (cytosol)
   Genes: g.216026.CDS.4448 or g.216026.CDS.3675
   MetaNetX MNXR80555

23. myristoyl-cardiolipin synthase (CLPNS140), EC 2.7.8.-
   2 Phosphatidylglycerol (ditetradecanoyl, n-C14:0) <=> cardiolipin (tetratetradecanoyl, n-C14:0) + Glycerol  (cytosol)
   Genes: g.216026.CDS.3675 or g.216026.CDS.4448
   MetaNetX MNXR94338

24. palmitoyl-cardiolipin synthase (CLPNS160), EC 2.7.8.-
   2 Phosphatidylglycerol (dihexadecanoyl, n-C16:0) <=> cardiolipin (tetrahexadecanoyl, n-C16:0) + Glycerol  (cytosol)
   Genes: g.216026.CDS.3675 or g.216026.CDS.4448
   MetaNetX MNXR80553

25. anteisopentadecanoyl-cardiolipin synthase (CLPNSAI15), EC 2.7.8.-
   2 Phosphatidylglycerol (12-methyl-tetradecanoyl, anteiso-C15) <=> cardiolipin (12-methyl-tetradecanoyl, anteiso-C15) + Glycerol  (cytosol)
   Genes: g.216026.CDS.3675 or g.216026.CDS.4448
   MetaNetX MNXR80560

26. anteisoheptadecanoyl-cardiolipin synthase (CLPNSAI17), EC 2.7.8.-
   2 Phosphatidylglycerol (14-methyl-hexadecanoyl, anteiso-C17) <=> cardiolipin (14-methyl-hexadecanoyl, anteiso-C17) + Glycerol  (cytosol)
   Genes: g.216026.CDS.3675 or g.216026.CDS.4448
   MetaNetX MNXR80557

27. isotetradecanoyl-cardiolipin synthase (CLPNSI14), EC 2.7.8.-
   2 Phosphatidylglycerol (12-methyltridecanoyl, iso-C14) <=> cardiolipin (12-methyl-tridecanoyl, iso-C14) + Glycerol  (cytosol)
   Genes: g.216026.CDS.3675 or g.216026.CDS.4448
   MetaNetX MNXR80558

28. isopentadecanoyl-cardiolipin synthase (CLPNSI15), EC 2.7.8.-
   2 Phosphatidylglycerol (13-methyltetradecanoyl, iso-C15) <=> cardiolipin (13-methyl-tetradecanoyl, iso-C15) + Glycerol  (cytosol)
   Genes: g.216026.CDS.4448 or g.216026.CDS.3675
   MetaNetX MNXR80559

29. isohexadecanoyl-cardiolipin synthase (CLPNSI16), EC 2.7.8.-
   2 Phosphatidylglycerol (14-methylpentadecanoyl, iso-C16) <=> cardiolipin (14-methyl-pentadecanoyl, iso-C16) + Glycerol  (cytosol)
   Genes: g.216026.CDS.3675 or g.216026.CDS.4448
   MetaNetX MNXR80561

30. isoheptadecanoyl-cardiolipin synthase (CLPNSI17), EC 2.7.8.-
   2 Phosphatidylglycerol (15-methyl-hexadecanoyl, iso-C17) <=> cardiolipin (15-methyl-hexadecanoyl, iso-C17) + Glycerol  (cytosol)
   Genes: g.216026.CDS.4448 or g.216026.CDS.3675
   MetaNetX MNXR80556

31. Glycerol Kinase (GLYK), EC 2.7.1.30
   ATP + Glycerol => ADP + Glycerol 3-phosphate + H+  (cytosol)
   Genes: g.216026.CDS.4652
   Rhea 21647; KEGG R00847; MetaNetX MNXR100348

32. glycerol-3-phosphate acyltransferase (C12:0) (G3PAT120), EC 2.3.1.15
   Dodecanoyl-ACP (n-C12:0ACP) + Glycerol 3-phosphate => 1-acyl-sn-glycerol 3-phosphate(2-) + acyl carrier protein  (cytosol)
   Genes: (g.216026.CDS.2861 or g.216026.CDS.2969) and g.216026.CDS.1882
   MetaNetX MNXR55513

33. 1-tetradecanoyl-sn-glycerol 3-phosphate O-acyltransferase (n-C12:0) (AGPAT120), EC 2.3.1.51
   1-acyl-sn-glycerol 3-phosphate(2-) + Dodecanoyl-ACP (n-C12:0ACP) => acyl carrier protein + 1,2-didodecanoyl-sn-glycerol 3-phosphate  (cytosol)
   Genes: g.216026.CDS.1027
   MetaNetX MNXR68311

34. CDP-diacylglycerol synthetase (n-C12:0) (DASYN120), EC 2.7.7.41
   CTP + H+ + 1,2-didodecanoyl-sn-glycerol 3-phosphate => CDP-1,2-didodecanoylglycerol + Diphosphate  (cytosol)
   Genes: g.216026.CDS.2682
   MetaNetX MNXR68647

35. Phosphatidylglycerol synthase (n-C12:0) (PGSA120), EC 2.7.8.5
   CDP-1,2-didodecanoylglycerol + Glycerol 3-phosphate => CMP + H+ + Phosphatidylglycerophosphate (didodecanoyl, n-C12:0)  (cytosol)
   Genes: g.216026.CDS.3800
   MetaNetX MNXR69692

36. Phosphatidylserine syntase (n-C12:0) (PSSA120), EC 2.7.8.8
   CDP-1,2-didodecanoylglycerol + L-serine => CMP + H+ + phosphatidylserine (didodecanoyl, n-C12:0)  (cytosol)
   Genes: g.216026.CDS.916 or g.216026.CDS.3689 or g.216026.CDS.1155
   MetaNetX MNXR69812

37. Phosphatidylserine decarboxylase (n-C12:0) (PSD120), EC 4.1.1.65
   H+ + phosphatidylserine (didodecanoyl, n-C12:0) => CO2 + phosphatidylethanolamine (didodecanoyl, n-C12:0)  (cytosol)
   Genes: g.216026.CDS.4193
   MetaNetX MNXR84034

38. Lysophospholipase L1 (2-acylglycerophosphotidate, n-C12:0) (LPLIPAL1A120), EC 3.1.1.5
   1-acyl-sn-glycerol 3-phosphate(2-) + H2O => laurate + Glycerol 3-phosphate + H+  (cytosol)
   Genes: g.216026.CDS.1584
   MetaNetX MNXR3269

39. glycerol-3-phosphate acyltransferase (C14:0) (G3PAT140), EC 2.3.1.15
   Glycerol 3-phosphate + Myristoyl-ACP (n-C14:0ACP) => 1-tetradecanoyl-sn-glycerol 3-phosphate + acyl carrier protein  (cytosol)
   Genes: g.216026.CDS.1882 and (g.216026.CDS.2969 or g.216026.CDS.2861)
   MetaNetX MNXR69065

40. 1-tetradecanoyl-sn-glycerol 3-phosphate O-acyltransferase (n-C14:0) (AGPAT140), EC 2.3.1.51
   1-tetradecanoyl-sn-glycerol 3-phosphate + Myristoyl-ACP (n-C14:0ACP) => acyl carrier protein + 1,2-ditetradecanoyl-sn-glycerol 3-phosphate  (cytosol)
   Genes: g.216026.CDS.1027
   MetaNetX MNXR81582

41. Lysophospholipase L1 (2-acylglycerophosphotidate, n-C14:0) (LPLIPAL1A140), EC 3.1.1.5
   1-tetradecanoyl-sn-glycerol 3-phosphate + H2O => Glycerol 3-phosphate + H+ + tetradecanoate (n-C14:0)  (cytosol)
   Genes: g.216026.CDS.1584
   MetaNetX MNXR3270

42. glycerol-3-phosphate acyltransferase (C14:1) (G3PAT141), EC 2.3.1.15
   Glycerol 3-phosphate + cis-tetradec-7-enoyl-[acyl-carrier protein] (n-C14:1) => 1-tetradec-7-enoyl-sn-glycerol 3-phosphate + acyl carrier protein  (cytosol)
   Genes: (g.216026.CDS.2969 or g.216026.CDS.2861) and g.216026.CDS.1882
   MetaNetX MNXR69066

43. 1-tetradec-7-enoyl-sn-glycerol 3-phosphate O-acyltransferase (n-C14:1) (AGPAT141), EC 2.3.1.51
   1-tetradec-7-enoyl-sn-glycerol 3-phosphate + cis-tetradec-7-enoyl-[acyl-carrier protein] (n-C14:1) => acyl carrier protein + 1,2-ditetradec-7-enoyl-sn-glycerol 3-phosphate  (cytosol)
   Genes: g.216026.CDS.1027
   MetaNetX MNXR68313

44. CDP-diacylglycerol synthetase (n-C14:1) (DASYN141), EC 2.7.7.41
   CTP + H+ + 1,2-ditetradec-7-enoyl-sn-glycerol 3-phosphate => CDP-1,2-ditetradec-7-enoylglycerol + Diphosphate  (cytosol)
   Genes: g.216026.CDS.2682
   MetaNetX MNXR68649

45. Phosphatidylglycerol synthase (n-C14:1) (PGSA141), EC 2.7.8.5
   CDP-1,2-ditetradec-7-enoylglycerol + Glycerol 3-phosphate => CMP + H+ + Phosphatidylglycerophosphate (ditetradec-7-enoyl, n-C14:1)  (cytosol)
   Genes: g.216026.CDS.3800
   MetaNetX MNXR69694

46. Phosphatidylserine syntase (n-C14:1) (PSSA141), EC 2.7.8.8
   CDP-1,2-ditetradec-7-enoylglycerol + L-serine => CMP + H+ + phosphatidylserine (ditetradec-7-enoyl, n-C14:1)  (cytosol)
   Genes: g.216026.CDS.3689 or g.216026.CDS.916 or g.216026.CDS.1155
   MetaNetX MNXR69814

47. Phosphatidylserine decarboxylase (n-C14:1) (PSD141), EC 4.1.1.65
   H+ + phosphatidylserine (ditetradec-7-enoyl, n-C14:1) => CO2 + phosphatidylethanolamine (ditetradec-7-enoyl, n-C14:1)  (cytosol)
   Genes: g.216026.CDS.4193
   MetaNetX MNXR94266

48. Lysophospholipase L1 (2-acylglycerophosphotidate, n-C14:1) (LPLIPAL1A141), EC 3.1.1.5
   1-tetradec-7-enoyl-sn-glycerol 3-phosphate + H2O => Glycerol 3-phosphate + H+ + tetradecenoate (n-C14:1)  (cytosol)
   Genes: g.216026.CDS.1584
   MetaNetX MNXR69333

49. glycerol-3-phosphate acyltransferase (C16:0) (G3PAT160), EC 2.3.1.15
   Glycerol 3-phosphate + Palmitoyl-ACP (n-C16:0ACP) => 1-hexadecanoyl-sn-glycerol 3-phosphate + acyl carrier protein  (cytosol)
   Genes: g.216026.CDS.1882 and (g.216026.CDS.2969 or g.216026.CDS.2861)
   MetaNetX MNXR69067

50. palmitoyl-1-acylglycerol-3-phosphate O-acyltransferase (ACOAAGPAT160), EC 2.3.1.51
   1-hexadecanoyl-sn-glycerol 3-phosphate + Palmitoyl-CoA (n-C16:0CoA) => CoA + 1,2-dihexadecanoyl-sn-glycerol 3-phosphate  (cytosol)
   Genes: g.216026.CDS.1027
   MetaNetX MNXR94332

51. CDP-diacylglycerol synthetase (n-C16:0) (DASYN160), EC 2.7.7.41
   CTP + H+ + 1,2-dihexadecanoyl-sn-glycerol 3-phosphate => CDP-1,2-dihexadecanoylglycerol + Diphosphate  (cytosol)
   Genes: g.216026.CDS.2682
   MetaNetX MNXR82153

52. Phosphatidylglycerol synthase (n-C16:0) (PGSA160), EC 2.7.8.5
   CDP-1,2-dihexadecanoylglycerol + Glycerol 3-phosphate => CMP + H+ + Phosphatidylglycerophosphate (dihexadecanoyl, n-C16:0)  (cytosol)
   Genes: g.216026.CDS.3800
   MetaNetX MNXR69695

53. Phosphatidylserine syntase (n-C16:0) (PSSA160), EC 2.7.8.8
   CDP-1,2-dihexadecanoylglycerol + L-serine => CMP + H+ + phosphatidylserine (dihexadecanoyl, n-C16:0)  (cytosol)
   Genes: g.216026.CDS.1155 or g.216026.CDS.3689 or g.216026.CDS.916
   MetaNetX MNXR69815

54. Phosphatidylserine decarboxylase (n-C16:0) (PSD160), EC 4.1.1.65
   H+ + phosphatidylserine (dihexadecanoyl, n-C16:0) => CO2 + phosphatidylethanolamine (dihexadecanoyl, n-C16:0)  (cytosol)
   Genes: g.216026.CDS.4193
   MetaNetX MNXR69804

55. 1-hexadecanoyl-sn-glycerol 3-phosphate O-acyltransferase (n-C16:0) (AGPAT160), EC 2.3.1.51
   1-hexadecanoyl-sn-glycerol 3-phosphate + Palmitoyl-ACP (n-C16:0ACP) => acyl carrier protein + 1,2-dihexadecanoyl-sn-glycerol 3-phosphate  (cytosol)
   Genes: g.216026.CDS.1027
   MetaNetX MNXR81583

56. Lysophospholipase L1 (2-acylglycerophosphotidate, n-C16:0) (LPLIPAL1A160), EC 3.1.1.5
   1-hexadecanoyl-sn-glycerol 3-phosphate + H2O => Glycerol 3-phosphate + H+ + Hexadecanoate (n-C16:0)  (cytosol)
   Genes: g.216026.CDS.1584
   MetaNetX MNXR69334

57. glycerol-3-phosphate acyltransferase (C16:1) (G3PAT161), EC 2.3.1.15
   Glycerol 3-phosphate + cis-hexadec-9-enoyl-[acyl-carrier protein] (n-C16:1) => 1-hexadec-9-enoyl-sn-glycerol 3-phosphate + acyl carrier protein  (cytosol)
   Genes: (g.216026.CDS.2969 or g.216026.CDS.2861) and g.216026.CDS.1882
   MetaNetX MNXR82925

58. 1-hexadec-7-enoyl-sn-glycerol 3-phosphate O-acyltransferase (n-C16:1) (AGPAT161), EC 2.3.1.51
   1-hexadec-9-enoyl-sn-glycerol 3-phosphate + cis-hexadec-9-enoyl-[acyl-carrier protein] (n-C16:1) => acyl carrier protein + 1,2-dihexadec-9-enoyl-sn-glycerol 3-phosphate  (cytosol)
   Genes: g.216026.CDS.1027
   MetaNetX MNXR81585

59. CDP-diacylglycerol synthetase (n-C16:1) (DASYN161), EC 2.7.7.41
   CTP + H+ + 1,2-dihexadec-9-enoyl-sn-glycerol 3-phosphate => CDP-1,2-dihexadec-9-enoylglycerol + Diphosphate  (cytosol)
   Genes: g.216026.CDS.2682
   MetaNetX MNXR68652

60. Phosphatidylglycerol synthase (n-C16:1) (PGSA161), EC 2.7.8.5
   CDP-1,2-dihexadec-9-enoylglycerol + Glycerol 3-phosphate => CMP + H+ + Phosphatidylglycerophosphate (dihexadec-9-enoyl, n-C16:1)  (cytosol)
   Genes: g.216026.CDS.3800
   MetaNetX MNXR69697

61. Phosphatidylserine syntase (n-C16:1) (PSSA161), EC 2.7.8.8
   CDP-1,2-dihexadec-9-enoylglycerol + L-serine => CMP + H+ + phosphatidylserine (dihexadec-9-enoyl, n-C16:1)  (cytosol)
   Genes: g.216026.CDS.1155 or g.216026.CDS.916 or g.216026.CDS.3689
   MetaNetX MNXR69816

62. Phosphatidylserine decarboxylase (n-C16:1) (PSD161), EC 4.1.1.65
   H+ + phosphatidylserine (dihexadec-9-enoyl, n-C16:1) => CO2 + phosphatidylethanolamine (dihexadec-9enoyl, n-C16:1)  (cytosol)
   Genes: g.216026.CDS.4193
   MetaNetX MNXR84036

63. Lysophospholipase L1 (2-acylglycerophosphotidate, n-C16:1) (LPLIPAL1A161), EC 3.1.1.5
   1-hexadec-9-enoyl-sn-glycerol 3-phosphate + H2O => Glycerol 3-phosphate + H+ + Hexadecenoate (n-C16:1)  (cytosol)
   Genes: g.216026.CDS.1584
   MetaNetX MNXR80380

64. glycerol-3-phosphate acyltransferase (C18:0) (G3PAT180), EC 2.3.1.15
   Glycerol 3-phosphate + Octadecanoyl-ACP (n-C18:0ACP) => 1-octadecanoyl-sn-glycerol 3-phosphate + acyl carrier protein  (cytosol)
   Genes: (g.216026.CDS.2969 or g.216026.CDS.2861) and g.216026.CDS.1882
   MetaNetX MNXR82926

65. 1-octadecanoyl-sn-glycerol 3-phosphate O-acyltransferase (n-C18:0) (AGPAT180), EC 2.3.1.51
   1-octadecanoyl-sn-glycerol 3-phosphate + Octadecanoyl-ACP (n-C18:0ACP) => acyl carrier protein + 1,2-dioctadecanoyl-sn-glycerol 3-phosphate  (cytosol)
   Genes: g.216026.CDS.1027
   MetaNetX MNXR81586

66. Lysophospholipase L1 (2-acylglycerophosphotidate, n-C18:0) (LPLIPAL1A180), EC 3.1.1.5
   1-octadecanoyl-sn-glycerol 3-phosphate + H2O => Glycerol 3-phosphate + H+ + octadecanoate (n-C18:0)  (cytosol)
   Genes: g.216026.CDS.1584
   MetaNetX MNXR69336

67. glycerol-3-phosphate acyltransferase (C18:1) (G3PAT181), EC 2.3.1.15
   Glycerol 3-phosphate + cis-octadec-11-enoyl-[acyl-carrier protein] (n-C18:1) => 1-octadec-11-enoyl-sn-glycerol 3-phosphate + acyl carrier protein  (cytosol)
   Genes: g.216026.CDS.1882 and (g.216026.CDS.2861 or g.216026.CDS.2969)
   MetaNetX MNXR82928

68. 1-octadec-7-enoyl-sn-glycerol 3-phosphate O-acyltransferase (n-C18:1) (AGPAT181), EC 2.3.1.51
   1-octadec-11-enoyl-sn-glycerol 3-phosphate + cis-octadec-11-enoyl-[acyl-carrier protein] (n-C18:1) => acyl carrier protein + 1,2-dioctadec-11-enoyl-sn-glycerol 3-phosphate  (cytosol)
   Genes: g.216026.CDS.1027
   MetaNetX MNXR81588

69. CDP-diacylglycerol synthetase (n-C18:1) (DASYN181), EC 2.7.7.41
   CTP + H+ + 1,2-dioctadec-11-enoyl-sn-glycerol 3-phosphate => CDP-1,2-dioctadec-11-enoylglycerol + Diphosphate  (cytosol)
   Genes: g.216026.CDS.2682
   MetaNetX MNXR68654

70. Phosphatidylglycerol synthase (n-C18:1) (PGSA181), EC 2.7.8.5
   CDP-1,2-dioctadec-11-enoylglycerol + Glycerol 3-phosphate => CMP + H+ + Phosphatidylglycerophosphate (dioctadec-11-enoyl, n-C18:1)  (cytosol)
   Genes: g.216026.CDS.3800
   MetaNetX MNXR69699

71. Phosphatidylserine syntase (n-C18:1) (PSSA181), EC 2.7.8.8
   CDP-1,2-dioctadec-11-enoylglycerol + L-serine => CMP + H+ + phosphatidylserine (dioctadec-11-enoyl, n-C18:1)  (cytosol)
   Genes: g.216026.CDS.3689 or g.216026.CDS.916 or g.216026.CDS.1155
   MetaNetX MNXR69818

72. Phosphatidylserine decarboxylase (n-C18:1) (PSD181), EC 4.1.1.65
   H+ + phosphatidylserine (dioctadec-11-enoyl, n-C18:1) => CO2 + phosphatidylethanolamine (dioctadec-11-enoyl, n-C18:1)  (cytosol)
   Genes: g.216026.CDS.4193
   MetaNetX MNXR69807

73. Lysophospholipase L1 (2-acylglycerophosphotidate, n-C18:1) (LPLIPAL1A181), EC 3.1.1.5
   1-octadec-11-enoyl-sn-glycerol 3-phosphate + H2O => Glycerol 3-phosphate + H+ + octadecenoate (n-C18:1)  (cytosol)
   Genes: g.216026.CDS.1584
   MetaNetX MNXR69337

74. anteisopentadecanoyl-glycerol-3-phosphate O-acyltransferase (G3PATAI15), EC 2.3.1.15
   fa4coa,Anteiso-C15:0 CoA Anteisopentadecanoyl-CoA + Glycerol 3-phosphate + H+ => 1-anteisopentadecanoyl-sn-glycerol 3-phosphate (12-methyl-tetradecanoyl, anteiso-C15) + CoA  (cytosol)
   Genes: (g.216026.CDS.2861 or g.216026.CDS.2969) and g.216026.CDS.1882
   MetaNetX MNXR28666

75. anteisopentadecanoyl-1-acylglycerol-3-phosphate O-acyltransferase (ACOAAGPATAI15), EC 2.3.1.51
   1-anteisopentadecanoyl-sn-glycerol 3-phosphate (12-methyl-tetradecanoyl, anteiso-C15) + fa4coa,Anteiso-C15:0 CoA Anteisopentadecanoyl-CoA => CoA + H+ + 1,2-dianteisopentadecanoyl-sn-glycerol 3-phosphate (12-methyl-tetradecanoyl, anteiso-C15)  (cytosol)
   Genes: g.216026.CDS.1027
   MetaNetX MNXR28675

76. anteisopentadecanoyl-phosphatidate cytidylyltransferase (DASYNAI15), EC 2.7.7.41
   CTP + H+ + 1,2-dianteisopentadecanoyl-sn-glycerol 3-phosphate (12-methyl-tetradecanoyl, anteiso-C15) => CDP-1,2-dianteisopentadecanoylglycerol (12-methyl-tetradecanoyl, anteiso-C15) + Diphosphate  (cytosol)
   Genes: g.216026.CDS.2682
   MetaNetX MNXR80505

77. anteisopentadecanoyl-CDPdiacylglycerolsn-glycerol-3-phosphate 3-phosphatidyltransferase (PGSAAI15), EC 2.7.8.5
   CDP-1,2-dianteisopentadecanoylglycerol (12-methyl-tetradecanoyl, anteiso-C15) + Glycerol 3-phosphate => CMP + H+ + Phosphatidylglycerophosphate (12-methyl-tetradecanoyl, anteiso-C15)  (cytosol)
   Genes: g.216026.CDS.3800
   MetaNetX MNXR28720

78. anteisopentadecanoyl-CDPdiacylglycerol-serine O-phosphatidyltransferase (PSSAAI15), EC 2.7.8.8
   CDP-1,2-dianteisopentadecanoylglycerol (12-methyl-tetradecanoyl, anteiso-C15) + L-serine => CMP + H+ + Phosphatidylserine (12-methyl-tetradecanoyl, anteiso-C15)  (cytosol)
   Genes: g.216026.CDS.1155 or g.216026.CDS.3689 or g.216026.CDS.916
   MetaNetX MNXR28687

79. anteisopentadecanoyl-phosphatidylserine decarboxylase (PSDAI15), EC 4.1.1.65
   H+ + Phosphatidylserine (12-methyl-tetradecanoyl, anteiso-C15) => CO2 + Phosphatidylethanolamine (12-methyl-tetradecanoyl, anteiso-C15)  (cytosol)
   Genes: g.216026.CDS.4193
   MetaNetX MNXR28693

80. anteisoheptadecanoyl-glycerol-3-phosphate O-acyltransferase (G3PATAI17), EC 2.3.1.15
   fa12coa,Anteiso-C17:0 CoA Anteisoheptadecanoyl-CoA + Glycerol 3-phosphate => 1-anteisoheptadecanoyl-sn-glycerol 3-phosphate (14-methyl-hexadecanoyl, anteiso-C17) + CoA  (cytosol)
   Genes: (g.216026.CDS.2861 or g.216026.CDS.2969) and g.216026.CDS.1882
   MetaNetX MNXR28663

81. anteisoheptadecanoyl-1-acylglycerol-3-phosphate O-acyltransferase (ACOAAGPATAI17), EC 2.3.1.51
   1-anteisoheptadecanoyl-sn-glycerol 3-phosphate (14-methyl-hexadecanoyl, anteiso-C17) + fa12coa,Anteiso-C17:0 CoA Anteisoheptadecanoyl-CoA => CoA + 1,2-dianteisoheptadecanoyl-sn-glycerol 3-phosphate (14-methyl-hexadecanoyl, anteiso-C17)  (cytosol)
   Genes: g.216026.CDS.1027
   MetaNetX MNXR28671

82. anteisoheptadecanoyl-phosphatidate cytidylyltransferase (DASYNAI17), EC 2.7.7.41
   CTP + H+ + 1,2-dianteisoheptadecanoyl-sn-glycerol 3-phosphate (14-methyl-hexadecanoyl, anteiso-C17) => CDP-1,2-dianteisoheptadecanoylglycerol (14-methyl-hexadecanoyl, anteiso-C17) + Diphosphate  (cytosol)
   Genes: g.216026.CDS.2682
   MetaNetX MNXR80502

83. anteisoheptadecanoyl-CDPdiacylglycerolsn-glycerol-3-phosphate 3-phosphatidyltransferase (PGSAAI17), EC 2.7.8.5
   CDP-1,2-dianteisoheptadecanoylglycerol (14-methyl-hexadecanoyl, anteiso-C17) + Glycerol 3-phosphate => CMP + H+ + Phosphatidylglycerophosphate (14-methyl-hexadecanoyl, anteiso-C17)  (cytosol)
   Genes: g.216026.CDS.3800
   MetaNetX MNXR28717

84. anteisoheptadecanoyl-Phosphatidylglycerophosphate phosphohydrolase (PGPPAI17), EC 3.1.3.27
   H2O + Phosphatidylglycerophosphate (14-methyl-hexadecanoyl, anteiso-C17) => Phosphatidylglycerol (14-methyl-hexadecanoyl, anteiso-C17) + phosphate  (cytosol)
   MetaNetX MNXR28723

85. anteisoheptadecanoyl-CDPdiacylglycerol-serine O-phosphatidyltransferase (PSSAAI17), EC 2.7.8.8
   CDP-1,2-dianteisoheptadecanoylglycerol (14-methyl-hexadecanoyl, anteiso-C17) + L-serine => CMP + H+ + Phosphatidylserine (14-methyl-hexadecanoyl, anteiso-C17)  (cytosol)
   Genes: g.216026.CDS.916 or g.216026.CDS.3689 or g.216026.CDS.1155
   MetaNetX MNXR28684

86. anteisoheptadecanoyl-phosphatidylserine decarboxylase (PSDAI17), EC 4.1.1.65
   H+ + Phosphatidylserine (14-methyl-hexadecanoyl, anteiso-C17) => CO2 + Phosphatidylethanolamine (14-methyl-hexadecanoyl, anteiso-C17)  (cytosol)
   Genes: g.216026.CDS.4193
   MetaNetX MNXR28690

87. anteisoheptadecanoyl-phosphatidic acid phosphatase (PAAI17P), EC 3.1.3.4
   H2O + 1,2-dianteisoheptadecanoyl-sn-glycerol 3-phosphate (14-methyl-hexadecanoyl, anteiso-C17) => 1,2-Dianteisoheptadecanoyl-sn-glycerol + phosphate  (cytosol)
   MetaNetX MNXR28696

88. anteisoheptadecanoyl-UDP-glucosyltransferase (monoglucosyl) (AIHDUDPMG)
   1,2-Dianteisoheptadecanoyl-sn-glycerol + UDPglucose <=> H+ + Monoglucosyl-1,2 dianteisoheptadecanoylglycerol + UDP  (cytosol)
   Genes: g.216026.CDS.2940
   MetaNetX MNXR80529

89. anteisoheptadecanoyl-UDP-glucosyltransferase (diglucosyl) (AIHDUPDG)
   Monoglucosyl-1,2 dianteisoheptadecanoylglycerol + UDPglucose <=> Diglucosyl-1,2 dianteisoheptadecanoylglycerol + H+ + UDP  (cytosol)
   Genes: g.216026.CDS.2940
   MetaNetX MNXR80520

90. anteisoheptadecanoyl-Diacylglycerol kinase (IAHDGK), EC 2.7.1.107
   1,2-Dianteisoheptadecanoyl-sn-glycerol + ATP => ADP + H+ + 1,2-dianteisoheptadecanoyl-sn-glycerol 3-phosphate (14-methyl-hexadecanoyl, anteiso-C17)  (cytosol)
   Genes: g.216026.CDS.1797
   MetaNetX MNXR28711

91. isotetradecanoyl-glycerol-3-phosphate O-acyltransferase (G3PATI14), EC 2.3.1.15
   Glycerol 3-phosphate + H+ + fa1coa,Iso-C14:0 CoA Isotetradecanoyl-CoA => 1-isotetradecanoyl-sn-glycerol 3-phosphate (12-methyl-tridecanoyl, iso-C14) + CoA  (cytosol)
   Genes: (g.216026.CDS.2861 or g.216026.CDS.2969) and g.216026.CDS.1882
   MetaNetX MNXR28664